Pathway: Peptidoglycan biosynthesis - Sphingobacterium spiritivorum
KEGG pathway sspi00550
Organism: Sphingobacterium spiritivorum (Prokaryotes > Bacteria > Bacteroidota > Sphingobacterium)
Derived from the reference map by orthology, which does not show that the pathway is active here.
Class: Metabolism > Glycan biosynthesis and metabolism

Reactions:
- UDP-N-acetyl-alpha-D-glucosamine => UDP-N-acetyl-3-(1-carboxyvinyl)-D-glucosamine. Phosphoenolpyruvate + UDP-N-acetyl-alpha-D-glucosamine <=> UDP-N-acetyl-3-(1-carboxyvinyl)-D-glucosamine + Orthophosphate (R00660, EC 2.5.1.7). Catalysed by UDP-N-acetylglucosamine 1-carboxyvinyltransferase: murA (I6J01_01960).
- UDP-N-acetyl-3-(1-carboxyvinyl)-D-glucosamine => UDP-N-acetylmuramate. UDP-N-acetylmuramate + NAD+ <=> UDP-N-acetyl-3-(1-carboxyvinyl)-D-glucosamine + NADH + H+ (R03191, EC 1.3.1.98). Catalysed by UDP-N-acetylmuramate dehydrogenase: murB (I6J01_13030).
- UDP-N-acetylmuramate => UDP-N-acetylmuramoyl-L-alanine. ATP + UDP-N-acetylmuramate + L-Alanine <=> ADP + Orthophosphate + UDP-N-acetylmuramoyl-L-alanine (R03193, EC 6.3.2.8). Catalysed by UDP-N-acetylmuramate--alanine ligase: I6J01_12255.
- UDP-N-acetylmuramoyl-L-alanine => UDP-N-acetylmuramoyl-L-alanyl-D-glutamate. ATP + UDP-N-acetylmuramoyl-L-alanine + D-Glutamate <=> ADP + Orthophosphate + UDP-N-acetylmuramoyl-L-alanyl-D-glutamate (R02783, EC 6.3.2.9). Catalysed by UDP-N-acetylmuramoylalanine--D-glutamate ligase: murD (I6J01_12240).
- UDP-N-acetylmuramoyl-L-alanyl-gamma-D-glutamyl-L-lysine + D-Alanyl-D-alanine => UDPMurNAc(oyl-L-Ala-D-gamma-Glu-L-Lys-D-Ala-D-Ala). ATP + UDP-N-acetylmuramoyl-L-alanyl-gamma-D-glutamyl-L-lysine + D-Alanyl-D-alanine <=> ADP + Orthophosphate + UDPMurNAc(oyl-L-Ala-D-gamma-Glu-L-Lys-D-Ala-D-Ala) (R04573, EC 6.3.2.10). Catalysed by Alr-MurF fusion protein: I6J01_15340; UDP-N-acetylmuramoyl-tripeptide--D-alanyl-D-alanine ligase: I6J01_08615.
- UDPMurNAc(oyl-L-Ala-D-gamma-Glu-L-Lys-D-Ala-D-Ala) + di-trans,poly-cis-Undecaprenyl phosphate => MurAc(oyl-L-Ala-D-gamma-Glu-L-Lys-D-Ala-D-Ala)-diphospho-undecaprenol. UDPMurNAc(oyl-L-Ala-D-gamma-Glu-L-Lys-D-Ala-D-Ala) + di-trans,poly-cis-Undecaprenyl phosphate <=> UMP + MurAc(oyl-L-Ala-D-gamma-Glu-L-Lys-D-Ala-D-Ala)-diphospho-undecaprenol (R05629, EC 2.7.8.13). Catalysed by phospho-N-acetylmuramoyl-pentapeptide-transferase: I6J01_12235.
- MurAc(oyl-L-Ala-D-gamma-Glu-L-Lys-D-Ala-D-Ala)-diphospho-undecaprenol => Undecaprenyl-diphospho-N-acetylmuramoyl-(N-acetylglucosamine)-L-alanyl-gamma-D-glutamyl-L-lysyl-D-alanyl-D-alanine. MurAc(oyl-L-Ala-D-gamma-Glu-L-Lys-D-Ala-D-Ala)-diphospho-undecaprenol + UDP-N-acetyl-alpha-D-glucosamine <=> Undecaprenyl-diphospho-N-acetylmuramoyl-(N-acetylglucosamine)-L-alanyl-gamma-D-glutamyl-L-lysyl-D-alanyl-D-alanine + UDP (R05662, EC 2.4.1.227). Catalysed by UDP-N-acetylglucosamine--N-acetylmuramyl-(pentapeptide) pyrophosphoryl-undecaprenol N-acetylglucosamine transferase: murG (I6J01_12250).
- UDP-N-acetylmuramoyl-L-alanyl-D-glutamate => UDP-N-acetylmuramoyl-L-alanyl-gamma-D-glutamyl-meso-2,6-diaminopimelate. ATP + UDP-N-acetylmuramoyl-L-alanyl-D-glutamate + meso-2,6-Diaminoheptanedioate <=> ADP + Orthophosphate + UDP-N-acetylmuramoyl-L-alanyl-gamma-D-glutamyl-meso-2,6-diaminopimelate (R02788, EC 6.3.2.13). Catalysed by UDP-N-acetylmuramoyl-L-alanyl-D-glutamate--2,6-diaminopimelate ligase: I6J01_12230.
- UDP-N-acetylmuramoyl-L-alanyl-gamma-D-glutamyl-meso-2,6-diaminopimelate + D-Alanyl-D-alanine => UDP-N-acetylmuramoyl-L-alanyl-D-glutamyl-6-carboxy-L-lysyl-D-alanyl-D-alanine. ATP + UDP-N-acetylmuramoyl-L-alanyl-gamma-D-glutamyl-meso-2,6-diaminopimelate + D-Alanyl-D-alanine <=> ADP + Orthophosphate + UDP-N-acetylmuramoyl-L-alanyl-D-glutamyl-6-carboxy-L-lysyl-D-alanyl-D-alanine (R04617, EC 6.3.2.10). Catalysed by Alr-MurF fusion protein: I6J01_15340; UDP-N-acetylmuramoyl-tripeptide--D-alanyl-D-alanine ligase: I6J01_08615.
- UDP-N-acetylmuramoyl-L-alanyl-D-glutamyl-6-carboxy-L-lysyl-D-alanyl-D-alanine + di-trans,poly-cis-Undecaprenyl phosphate => Undecaprenyl-diphospho-N-acetylmuramoyl-L-alanyl-D-glutamyl-meso-2,6-diaminopimeloyl-D-alanyl-D-alanine. UDP-N-acetylmuramoyl-L-alanyl-D-glutamyl-6-carboxy-L-lysyl-D-alanyl-D-alanine + di-trans,poly-cis-Undecaprenyl phosphate <=> UMP + Undecaprenyl-diphospho-N-acetylmuramoyl-L-alanyl-D-glutamyl-meso-2,6-diaminopimeloyl-D-alanyl-D-alanine (R05630, EC 2.7.8.13). Catalysed by phospho-N-acetylmuramoyl-pentapeptide-transferase: I6J01_12235.
- Undecaprenyl-diphospho-N-acetylmuramoyl-L-alanyl-D-glutamyl-meso-2,6-diaminopimeloyl-D-alanyl-D-alanine => Undecaprenyl-diphospho-N-acetylmuramoyl-(N-acetylglucosamine)-L-alanyl-D-glutamyl-meso-2,6-diaminopimeloyl-D-alanyl-D-alanine. Undecaprenyl-diphospho-N-acetylmuramoyl-L-alanyl-D-glutamyl-meso-2,6-diaminopimeloyl-D-alanyl-D-alanine + UDP-N-acetyl-alpha-D-glucosamine <=> Undecaprenyl-diphospho-N-acetylmuramoyl-(N-acetylglucosamine)-L-alanyl-D-glutamyl-meso-2,6-diaminopimeloyl-D-alanyl-D-alanine + UDP (R05032, EC 2.4.1.227). Catalysed by UDP-N-acetylglucosamine--N-acetylmuramyl-(pentapeptide) pyrophosphoryl-undecaprenol N-acetylglucosamine transferase: murG.
- UDP-N-acetyl-3-(1-carboxyvinyl)-D-glucosamine => UDP-N-acetylmuramate. UDP-N-acetylmuramate + NADP+ <=> UDP-N-acetyl-3-(1-carboxyvinyl)-D-glucosamine + NADPH + H+ (R03192, EC 1.3.1.98). Catalysed by UDP-N-acetylmuramate dehydrogenase: murB.
- D-Alanine <=> D-Alanyl-D-alanine. ATP + 2 D-Alanine <=> ADP + Orthophosphate + D-Alanyl-D-alanine (R01150, EC 6.3.2.4). Catalysed by D-alanine-D-alanine ligase: I6J01_12385.
- trans,trans-Farnesyl diphosphate => di-trans,poly-cis-Undecaprenyl diphosphate. trans,trans-Farnesyl diphosphate + 8 Isopentenyl diphosphate <=> di-trans,poly-cis-Undecaprenyl diphosphate + 8 Diphosphate (R06447, EC 2.5.1.31). Catalysed by undecaprenyl diphosphate synthase: I6J01_13125.
- di-trans,poly-cis-Undecaprenyl diphosphate => di-trans,poly-cis-Undecaprenyl phosphate. di-trans,poly-cis-Undecaprenyl diphosphate + H2O <=> di-trans,poly-cis-Undecaprenyl phosphate + Orthophosphate (R05627, EC 3.6.1.27). Catalysed by undecaprenyl-diphosphatase: I6J01_17765.

Other genes on the map:
- mtgA (I6J01_11585): monofunctional biosynthetic peptidoglycan transglycosylase [K03814; EC 2.4.99.28]
- I6J01_00625: transglycosylase domain-containing protein [K05366; EC 2.4.99.28, 3.4.16.4]
- I6J01_05580: transglycosylase domain-containing protein [K05366; EC 2.4.99.28, 3.4.16.4]
- I6J01_12245: FtsW/RodA/SpoVE family cell cycle protein [K03588; EC 2.4.99.28]
- rodA (I6J01_01875): rod shape-determining protein RodA [K05837; EC 2.4.99.28]
- mrdA (I6J01_01870): penicillin-binding protein 2 [K05515; EC 3.4.16.4]
- I6J01_12225: PASTA domain-containing protein [K03587; EC 3.4.16.4]
- dacB (I6J01_11235): D-alanyl-D-alanine carboxypeptidase/D-alanyl-D-alanine-endopeptidase [K07259; EC 3.4.16.4, 3.4.21.-]
- I6J01_17795: D-alanyl-D-alanine carboxypeptidase [K07259; EC 3.4.16.4, 3.4.21.-]
